Pathway: Lysine degradation - Ruminococcus bicirculans (ex Wegman et al. 2014)
KEGG pathway rus00310
Organism: Ruminococcus bicirculans (ex Wegman et al. 2014) (Prokaryotes > Bacteria > Clostridia > Ruminococcus)
Projected from a reference pathway through KEGG orthologs, so not all of it need apply to this organism.
Only part of this genome's gene assignments is listed here.
Class: Metabolism > Amino acid metabolism

Reactions:
- 5-Aminopentanoate <=> 5-Oxopentanoate. 5-Aminopentanoate + 2-Oxoglutarate <=> 5-Oxopentanoate + L-Glutamate (R02274, EC 2.6.1.48). Catalysed by 4-aminobutyrate aminotransferase / (S)-3-amino-2-methylpropionate transaminase / 5-aminovalerate transaminase: RBI_II00440.
